Pathway: Riboflavin metabolism - Acinetobacter tandoii
KEGG pathway atn00740
Organism: Acinetobacter tandoii (Prokaryotes > Bacteria > other Gammaproteobacteria > Acinetobacter)
Projected from a reference pathway through KEGG orthologs, so not all of it need apply to this organism.
Class: Metabolism > Metabolism of cofactors and vitamins

[Riboflavin biosynthesis, plants and bacteria, GTP => riboflavin/FMN/FAD (module M00125, partly present)]
(1) GTP => 2,5-Diamino-6-(5-phospho-D-ribosylamino)pyrimidin-4(3H)-one. GTP + 4 H2O <=> Formate + 2,5-Diamino-6-(5-phospho-D-ribosylamino)pyrimidin-4(3H)-one + 2 Orthophosphate (R00425, EC 3.5.4.25). Catalysed by GTP cyclohydrolase II: ribA (FM020_00900); 3,4-dihydroxy 2-butanone 4-phosphate synthase / GTP cyclohydrolase II: ribB (FM020_15430).
(2) 2,5-Diamino-6-(5-phospho-D-ribosylamino)pyrimidin-4(3H)-one => 5-Amino-6-(5'-phosphoribosylamino)uracil. 2,5-Diamino-6-(5-phospho-D-ribosylamino)pyrimidin-4(3H)-one + H2O <=> 5-Amino-6-(5'-phosphoribosylamino)uracil + Ammonia (R03459, EC 3.5.4.26). Catalysed by diaminohydroxyphosphoribosylaminopyrimidine deaminase / 5-amino-6-(5-phosphoribosylamino)uracil reductase: ribD (FM020_14945).
(3) 5-Amino-6-(5'-phosphoribosylamino)uracil => 5-Amino-6-(5'-phospho-D-ribitylamino)uracil. 5-Amino-6-(5'-phospho-D-ribitylamino)uracil + NADP+ <=> 5-Amino-6-(5'-phosphoribosylamino)uracil + NADPH + H+ (R03458, EC 1.1.1.193). Catalysed by diaminohydroxyphosphoribosylaminopyrimidine deaminase / 5-amino-6-(5-phosphoribosylamino)uracil reductase: ribD.
(4) 5-Amino-6-(5'-phospho-D-ribitylamino)uracil => 5-Amino-6-(1-D-ribitylamino)uracil. Reaction R07280. No gene is listed for this step.
(5) New starting compound: D-Ribulose 5-phosphate => L-3,4-Dihydroxybutan-2-one 4-phosphate. D-Ribulose 5-phosphate <=> L-3,4-Dihydroxybutan-2-one 4-phosphate + Formate (R07281, EC 4.1.99.12). Catalysed by 3,4-dihydroxy 2-butanone 4-phosphate synthase: ribB (FM020_11830); 3,4-dihydroxy 2-butanone 4-phosphate synthase / GTP cyclohydrolase II: ribB.
(6) 5-Amino-6-(1-D-ribitylamino)uracil + L-3,4-Dihydroxybutan-2-one 4-phosphate => 6,7-Dimethyl-8-(D-ribityl)lumazine. 5-Amino-6-(1-D-ribitylamino)uracil + L-3,4-Dihydroxybutan-2-one 4-phosphate <=> 6,7-Dimethyl-8-(D-ribityl)lumazine + 2 H2O + Orthophosphate (R04457, EC 2.5.1.78). Catalysed by 6,7-dimethyl-8-ribityllumazine synthase: ribE (FM020_15435).
(7) 6,7-Dimethyl-8-(D-ribityl)lumazine => Riboflavin. 2 6,7-Dimethyl-8-(D-ribityl)lumazine <=> Riboflavin + 5-Amino-6-(1-D-ribitylamino)uracil (R00066, EC 2.5.1.9). Catalysed by riboflavin synthase: FM020_14935.
(8) Riboflavin => FMN. ATP + Riboflavin <=> ADP + FMN (R00549, EC 2.7.1.26). Catalysed by riboflavin kinase / FMN adenylyltransferase: ribF (FM020_15760).
(9) FMN => FAD. ATP + FMN <=> Diphosphate + FAD (R00161, EC 2.7.7.2). Catalysed by riboflavin kinase / FMN adenylyltransferase: ribF.

[Further reactions]
- FMN => Riboflavin. FMN + H2O <=> Riboflavin + Orthophosphate (R00548, EC 3.1.3.2). Catalysed by acid phosphatase (class A): FM020_01900.
- FMN => Reduced FMN. Reduced FMN + NAD+ <=> FMN + NADH + H+ (R05705, EC 1.5.1.36). Catalysed by 4-hydroxyphenylacetate 3-hydroxylase, reductase component: FM020_06575.
- FMN => Reduced FMN. Reduced FMN + NADP+ <=> FMN + NADPH + H+ (R05706, EC 1.5.1.38). Catalysed by FMN reductase: msuE (FM020_00035).
- Riboflavin => Reduced riboflavin. Reduced riboflavin + NAD+ <=> Riboflavin + NADH + H+ (R09750, EC 1.5.1.36). Catalysed by 4-hydroxyphenylacetate 3-hydroxylase, reductase component: FM020_06575.
- FAD => FADH2. FADH2 + NAD+ <=> FAD + NADH + H+ (R09748, EC 1.5.1.36). Catalysed by 4-hydroxyphenylacetate 3-hydroxylase, reductase component: FM020_06575.
- Dimethylallyl diphosphate => Dimethylallyl phosphate. Dimethylallyl diphosphate + H2O <=> Dimethylallyl phosphate + Orthophosphate (R12896, EC 3.6.1.-). Catalysed by ADP-ribose diphosphatase: FM020_14805.
- Prenol => Dimethylallyl phosphate. Prenol + ATP <=> Dimethylallyl phosphate + ADP (R12897, EC 2.7.1.-). Catalysed by hydroxyethylthiazole kinase: thiM (FM020_07150).
